Organism: Solanum lycopersicum
Source: LycoCyc Gramene table (computationally predicted pathway/genome database)

Reactions in order:
1. 3-(4-hydroxyphenyl)pyruvate + dioxygen => CO2 + homogentisate (EC 1.13.11.27)
   enzyme: 4-hydroxyphenylpyruvate dioxygenase, encoded by SGN-U579963, SGN-U580457, SGN-U578997
2. H+ + homogentisate + phytyl diphosphate => 2-methyl-6-phytyl-1,4-benzoquinol + CO2 + diphosphate (EC 2.5.1.115)
   enzyme: homogentisate phytyltransferase, encoded by SGN-U594689, SGN-U576207
3. S-adenosyl-L-methionine + 2-methyl-6-phytyl-1,4-benzoquinol => H+ + 2,3-dimethyl-6-phytyl-1,4-benzoquinol + S-adenosyl-L-homocysteine (EC 2.1.1.295)
   no enzyme is linked to this step in the database
4. 2,3-dimethyl-6-phytyl-1,4-benzoquinol => γ-tocopherol (EC 5.5.1.24)
   enzyme: tocopherol cyclase, encoded by SGN-U570602
5. S-adenosyl-L-methionine + γ-tocopherol => H+ + S-adenosyl-L-homocysteine + α-tocopherol (EC 2.1.1.95)
   enzyme: delta-tocopherol methyltransferase||gamma-tocopherol methyltransferase, encoded by SGN-U584511
6. 2-methyl-6-phytyl-1,4-benzoquinol => δ-tocopherol (EC 5.5.1.24)
   enzyme: tocopherol cyclase, encoded by SGN-U570602
   follows step 2
7. S-adenosyl-L-methionine + δ-tocopherol => H+ + β-tocopherol + S-adenosyl-L-homocysteine (EC 2.1.1.95)
   enzyme: delta-tocopherol methyltransferase||gamma-tocopherol methyltransferase, encoded by SGN-U584511

Genes (7): SGN-U579963, SGN-U580457, SGN-U578997, SGN-U594689, SGN-U576207, SGN-U570602, SGN-U584511

Pathway name: vitamin E biosynthesis

Identifier: PWY-1422
Synonyms: tocopherol biosynthesis
Pathway class: Vitamin Biosynthesis; Quinol and Quinone Biosynthesis
Evidence in the reference record: computational

Summary (from the reference record of this pathway):
Vitamin E refers to a collection of tocopherols including alpha-, beta-, gamma-, and delta-tocopherols which differ only in the number and position of methyl groups on the chromanol ring. Tocopherols are essential dietary components for humans and animals and act primarily as antioxidants. As for plants, they are proposed to be involved in the protection of chloroplast lipids and chlorophylls against oxidative damages. Alpha-tocopherol has been shown with the highest vitamin E activity. Tocopherols are synthesized only by photosynthetic organisms. Genes of all the pathway enzymes have been cloned from Arabidopsis.
